Sphingolipid metabolism in Mycobacterium heckeshornense
Subsystem of 110505.10 (emmamglass/ProbioticsAndWomensHealth), a genome-scale metabolic model of Mycobacterium heckeshornense. It holds 3 reactions and 5 genes.
The model file names no subsystems; reactions are grouped by the subsystem or pathway that their identifiers have in BiGG, VMH, KEGG or MetaCyc, so a group may be only a fragment of its pathway.
Gene identifiers with a prefix, such as mprt:ET475_04970, appear to be sequence matches in KEGG and can belong to other species.

1. D-Glucosyl-N-acylsphingosine glucohydrolase, EC 3.2.1.45
   Glucocerebroside + H2O ⇌ Ceramide + ALPHA-D-GLUCOSE  (cytosol)
   Genes: mprt:ET475_04970

2. N-Acylsphingosine amidohydrolase, EC 3.5.1.23
   H2O + Ceramide ⇌ Sphingoid + Fatty acid  (cytosol)
   Genes: nfr:ERS450000_03561

3. Sulfatide sulfohydrolase, EC 3.1.6.1, 3.1.6.8
   Sulfatide + H2O ⇌ Cerebroside + Sulfate + H+  (cytosol)
   Genes: ipa:Isop_0429 or plw:D5F53_27840 or vir:X953_15095